One subsystem of EMBL GEMs Dehalogenimonas alkenigignens IP3 3, a genome-scale metabolic model of Dehalogenimonas alkenigignens IP3 3: 3 reactions and 2 genes.
The model file names no subsystems; reactions are grouped by the subsystem or pathway that their identifiers have in BiGG, VMH, KEGG or MetaCyc, so a group may be only a fragment of its pathway.

reaction | equation | compartment | EC | gene rule | PMID
ACP1 FMN | FMN + H2O => Phosphate + Riboflavin | cytosol | 3.1.3.2 | WP_058439662.1 | -
GTP cyclohydrolase II | GTP + 3 H2O => Formate + 2 H+ + Diphosphate + 2 5 Diamino 6 hydroxy 4 5 phosphoribosylamino pyrimidine | cytosol | - | - | -
Diaminohydroxyphosphoribosylaminopyrimidine deaminase | H+ + H2O + 2 5 Diamino 6 hydroxy 4 5 phosphoribosylamino pyrimidine => 5-Amino-6-(5'-phosphoribosylamino)uracil + Ammonium | cytosol | - | WP_058439330.1 | -

Genes: WP_058439662.1, WP_058439330.1

Subsystem: Riboflavin metabolism